L-methionine biosynthesis via salvage pathway in Faecalibaculum rodentium

Class: Amino-acid biosynthesis. Proteins placed by automatic annotation (unreviewed entries).

Other members. Genes: AALO17_24700 (A0A140DY77)
